MapMan bin: Coenzyme metabolism > coenzyme A biosynthesis > phosphopantothenoylcysteine synthetase
Species: Gossypium hirsutum
Database: MapMan bin assignment (PLAZA 5.0)
Identifier: 7.4.3
Parent bin: Coenzyme metabolism > coenzyme A biosynthesis

Genes assigned to this bin (2):
- Gohir.D01G182400
- Gohir.A01G187300
